Organism: Roseisalinus antarcticus. Proteins placed by automatic annotation (unreviewed entries).

Member: lipid IVA 3-deoxy-D-manno-octulosonic acid transferase (EC 2.4.99.12). Genes: waaA_1 (ROA7023_01709, A0A1Y5SKL7), waaA_2 (ROA7023_01935, A0A1Y5SRD5)
  lipid IVA (E. coli) + CMP-3-deoxy-beta-D-manno-octulosonate = alpha-Kdo-(2->6)-lipid IVA (E. coli) + CMP + H(+) [RHEA:28066]

Pathway: LPS core biosynthesis (bacterial outer membrane biogenesis) in Roseisalinus antarcticus.
